A KEGG organism pathway
Organism: Cryptococcus depauperatus (Eukaryotes > Fungi > Basidiomycetes > Tremellomycetes)
Derived from the reference map by orthology, which does not show that the pathway is active here.

## Reaction sequence 1 (genes listed for only part of it)
Step 1: trans,trans-Farnesyl diphosphate => Presqualene diphosphate. 2 trans,trans-Farnesyl diphosphate <=> Diphosphate + Presqualene diphosphate (R00702, EC 2.5.1.21). Catalysed by farnesyl-diphosphate farnesyltransferase: L203_100765 (91084979).
Step 2: Presqualene diphosphate => Squalene. Presqualene diphosphate + NADPH + H+ <=> Diphosphate + Squalene + NADP+ (R02872, EC 2.5.1.21). Catalysed by farnesyl-diphosphate farnesyltransferase: L203_100765.
Step 3: Squalene => (S)-2,3-Epoxysqualene. Reaction R02874. No gene is listed for this step.
Step 4: (S)-2,3-Epoxysqualene <=> Lanosterol (R03199, EC 5.4.99.7). Catalysed by lanosterol synthase: L203_101664 (91085877).
Step 5: Lanosterol => 4,4-Dimethyl-5alpha-cholesta-8,14,24-trien-3beta-ol. Lanosterol + 3 [Reduced NADPH---hemoprotein reductase] + 3 Oxygen <=> 4,4-Dimethyl-5alpha-cholesta-8,14,24-trien-3beta-ol + Formate + 3 [Oxidized NADPH---hemoprotein reductase] + 4 H2O (R05640, EC 1.14.14.154). Catalysed by sterol 14alpha-demethylase: L203_103357 (91087568).
Step 6: 4,4-Dimethyl-5alpha-cholesta-8,14,24-trien-3beta-ol => 14-Demethyllanosterol. 14-Demethyllanosterol + NADP+ <=> 4,4-Dimethyl-5alpha-cholesta-8,14,24-trien-3beta-ol + NADPH + H+ (R05639, EC 1.3.1.70). Catalysed by Delta14-sterol reductase: L203_103328 (91087539).
Step 7: 14-Demethyllanosterol => 4alpha-Methylzymosterol-4-carboxylate. 14-Demethyllanosterol + 6 Ferrocytochrome b5 + 3 Oxygen + 6 H+ <=> 4alpha-Methylzymosterol-4-carboxylate + 6 Ferricytochrome b5 + 4 H2O (R07509, EC 1.14.18.9). Catalysed by methylsterol monooxygenase: L203_100557 (91084773).
Step 8: 4alpha-Methylzymosterol-4-carboxylate => 3-Keto-4-methylzymosterol. 4alpha-Methylzymosterol-4-carboxylate + NADP+ <=> 3-Keto-4-methylzymosterol + NADPH + H+ + CO2 (R07494, EC 1.1.1.170). Catalysed by sterol-4alpha-carboxylate 3-dehydrogenase (decarboxylating): L203_104687 (91088897).
Step 9: 3-Keto-4-methylzymosterol => 4alpha-Methylzymosterol. 3-Keto-4-methylzymosterol + NADPH + H+ <=> 4alpha-Methylzymosterol + NADP+ (R07495, EC 1.1.1.270). Catalysed by 3-keto steroid reductase: L203_100181 (91084397).
Step 10: 4alpha-Methylzymosterol => 4alpha-Carboxy-5alpha-cholesta-8,24-dien-3beta-ol. 4alpha-Methylzymosterol + 6 Ferrocytochrome b5 + 3 Oxygen + 6 H+ <=> 4alpha-Carboxy-5alpha-cholesta-8,24-dien-3beta-ol + 6 Ferricytochrome b5 + 4 H2O (R12403, EC 1.14.18.9). Catalysed by methylsterol monooxygenase: L203_100557.
Step 11: 4alpha-Carboxy-5alpha-cholesta-8,24-dien-3beta-ol => Zymosterone. 4alpha-Carboxy-5alpha-cholesta-8,24-dien-3beta-ol + NADP+ <=> Zymosterone + NADPH + H+ + CO2 (R12404, EC 1.1.1.170). Catalysed by sterol-4alpha-carboxylate 3-dehydrogenase (decarboxylating): L203_104687.
Step 12: Zymosterone => Zymosterol. Zymosterone + NADPH + H+ <=> Zymosterol + NADP+ (R12405, EC 1.1.1.270). Catalysed by 3-keto steroid reductase: L203_100181.
Step 13: Zymosterol => Fecosterol. S-Adenosyl-L-methionine + Zymosterol <=> S-Adenosyl-L-homocysteine + Fecosterol (R04427, EC 2.1.1.41). Catalysed by sterol 24-C-methyltransferase: L203_101973 (91086185).
Step 14: Fecosterol <=> Episterol (R07497). Catalysed by C-8 sterol isomerase: L203_103258 (91087469), L203_104742 (91088952).
Step 15: Episterol => 5-Dehydroepisterol. Episterol + 2 Ferrocytochrome b5 + Oxygen + 2 H+ <=> 5-Dehydroepisterol + 2 Ferricytochrome b5 + 2 H2O (R07491, EC 1.14.19.20). Catalysed by Delta7-sterol 5-desaturase: L203_103750 (91087960).
Step 16: 5-Dehydroepisterol => Ergosta-5,7,22,24(28)-tetraen-3beta-ol. 5-Dehydroepisterol + NADPH + H+ + Oxygen <=> Ergosta-5,7,22,24(28)-tetraen-3beta-ol + NADP+ + 2 H2O (R07506, EC 1.14.19.41). Catalysed by sterol 22-desaturase: L203_106349 (91090557).
Step 17: Ergosta-5,7,22,24(28)-tetraen-3beta-ol => Ergosterol. Ergosterol + NADP+ <=> Ergosta-5,7,22,24(28)-tetraen-3beta-ol + NADPH + H+ (R05641, EC 1.3.1.71). Catalysed by Delta24(24(1))-sterol reductase: L203_105491 (91089700).
Step 18: Ergosterol => Vitamin D2. Ergosterol + hn <=> Vitamin D2 (R03677). Non-enzymatic.

## Further reactions
* Cycloartenol => 24-Methylidenecycloartanol. Cycloartenol + S-Adenosyl-L-methionine <=> 24-Methylidenecycloartanol + S-Adenosyl-L-homocysteine (R07481, EC 2.1.1.41). Catalysed by sterol 24-C-methyltransferase: L203_101973.
* Obtusifoliol => 4alpha-Methyl-5alpha-ergosta-8,14,24(28)-trien-3beta-ol. Obtusifoliol + 3 [Reduced NADPH---hemoprotein reductase] + 3 Oxygen <=> 4alpha-Methyl-5alpha-ergosta-8,14,24(28)-trien-3beta-ol + Formate + 3 [Oxidized NADPH---hemoprotein reductase] + 4 H2O (R05731, EC 1.14.14.154). Catalysed by sterol 14alpha-demethylase: L203_103357.
* 4alpha-Methyl-5alpha-ergosta-8,14,24(28)-trien-3beta-ol => 4alpha-Methylfecosterol. 4alpha-Methyl-5alpha-ergosta-8,14,24(28)-trien-3beta-ol + NADPH + H+ <=> 4alpha-Methylfecosterol + NADP+ (R07483, EC 1.3.1.70). Catalysed by Delta14-sterol reductase: L203_103328.
* Delta7-Avenasterol => 5-Dehydroavenasterol. Delta7-Avenasterol + 2 Ferrocytochrome b5 + Oxygen + 2 H+ <=> 5-Dehydroavenasterol + 2 Ferricytochrome b5 + 2 H2O (R07486, EC 1.14.19.20). Catalysed by Delta7-sterol 5-desaturase: L203_103750.
* Lathosterol => 7-Dehydrocholesterol. Lathosterol + 2 Ferrocytochrome b5 + Oxygen + 2 H+ <=> 7-Dehydrocholesterol + 2 Ferricytochrome b5 + 2 H2O (R07215, EC 1.14.19.20). Catalysed by Delta7-sterol 5-desaturase: L203_103750.
* Episterol => 5,7,24(28)-Ergostatrienol. Episterol + 2 Ferrocytochrome b5 + Oxygen + 2 H+ <=> 5,7,24(28)-Ergostatrienol + 2 Ferricytochrome b5 + 2 H2O (R07505). Catalysed by Delta7-sterol 5-desaturase: L203_103750.
* Lanosterol => 4,4-Dimethyl-5alpha-cholesta-8,14,24-trien-3beta-ol. Lanosterol + 6 Reduced ferredoxin + 6 H+ + 3 Oxygen <=> 4,4-Dimethyl-5alpha-cholesta-8,14,24-trien-3beta-ol + Formate + 6 Oxidized ferredoxin + 4 H2O (R12323, EC 1.14.15.36). Catalysed by sterol 14alpha-demethylase: L203_103357.
* Cholesterol <=> Cholesterol ester. Acyl-CoA + Cholesterol <=> CoA + Cholesterol ester (R01461, EC 2.3.1.26). Catalysed by sterol O-acyltransferase: L203_103027 (91087238).
* Cholesterol ester => Cholesterol. Cholesterol ester + H2O <=> Cholesterol + Fatty acid (R01462, EC 3.1.1.13). Catalysed by lysosomal acid lipase/cholesteryl ester hydrolase: L203_102818 (91087029).

The pathway described above: Steroid biosynthesis - Cryptococcus depauperatus
KEGG pathway cdep00100
Class: Metabolism > Lipid metabolism
